L-proline biosynthesis in Clunio marinus

Class: Amino-acid biosynthesis. Proteins placed by automatic annotation (unreviewed entries).

Sub-pathway: L-glutamate 5-semialdehyde from L-glutamate
Step 2 of 2: glutamate-5-semialdehyde dehydrogenase (EC 1.2.1.41); glutamate 5-kinase (EC 2.7.2.11). Genes: CLUMA_CG001480 (A0A1J1HN75)
  L-glutamate 5-semialdehyde + phosphate + NADP(+) = L-glutamyl 5-phosphate + NADPH + H(+) [RHEA:19541]
  L-glutamate + ATP = L-glutamyl 5-phosphate + ADP [RHEA:14877]

Sub-pathway: L-proline from L-glutamate 5-semialdehyde
Step 1 of 1: pyrroline-5-carboxylate reductase (EC 1.5.1.2). Genes: CLUMA_CG001791 (A0A1J1HJ17)
  L-proline + NADP(+) = (S)-1-pyrroline-5-carboxylate + NADPH + 2 H(+) [RHEA:14109]
  L-proline + NAD(+) = (S)-1-pyrroline-5-carboxylate + NADH + 2 H(+) [RHEA:14105]

Not placed at a step:
Other members. Genes: CLUMA_CG000174 (A0A1J1HFP7), CLUMA_CG008120 (A0A1J1I4U9)
